Bdellovibrio bacteriovorus 109J
===============================

Carbohydrate-active enzymes of this genome, by CAZy family (locus or protein name [GenBank protein]).
Taxonomy ID: 959
Lineage: cellular organisms; Bacteria; Pseudomonadati; Bdellovibrionota; Bdellovibrionia; Bdellovibrionales; Pseudobdellovibrionaceae; Bdellovibrio
Glycoside Hydrolases (GH) in 15 proteins; GlycosylTransferases (GT) in 23 proteins; Carbohydrate Esterases (CE) in 2 proteins; Carbohydrate-Binding Modules (CBM) in 4 proteins

GH3 (2): Bb109J_c0133 (Nagz_1) [BEV66713.1]; Bb109J_c3610 (Nagz_2) [BEV70190.1]
GH13 (2): Bb109J_c1104 (AmY) [BEV67684.1]; Bb109J_c2120 (MalL) [BEV68700.1]
GH23 (8): Bb109J_c0479 [BEV67059.1]; Bb109J_c1160 (Mltc_2) [BEV67740.1]; Bb109J_c1018 (Mltc_1) [BEV67598.1]; Bb109J_c2523 (Cpob_6) [BEV69103.1]; Bb109J_c3173 (Mltf_1) [BEV69753.1]; Bb109J_c3012 [BEV69592.1]; Bb109J_c2283 (Mltc_3) [BEV68863.1]; Bb109J_c3320 (Mltf_2) [BEV69900.1]
GH23+CBM50+CBM50+CBM50 (1): Bb109J_c1019 [BEV67599.1]
GH171 (1): Bb109J_c0138 [BEV66718.1]
GT2 (3): Bb109J_c1414 (Ppm1) [BEV67994.1]; Bb109J_c1567 [BEV68147.1]; Bb109J_c2112 (ArnC) [BEV68692.1]
GT4 (4): Bb109J_c1527 [BEV68107.1]; Bb109J_c0640 (Msha_1) [BEV67220.1]; Bb109J_c1681 (Msha_2) [BEV68261.1]; Bb109J_c1525 [BEV68105.1]
GT9 (4): Bb109J_c0555 [BEV67135.1]; Bb109J_c1359 (RfaQ) [BEV67939.1]; Bb109J_c0554 [BEV67134.1]; Bb109J_c2200 (RfaF) [BEV68780.1]
GT17 (1): Bb109J_c1514 [BEV68094.1]
GT19 (1): Bb109J_c1353 (LpxB) [BEV67933.1]
GT28 (1): Bb109J_c2973 (MurG) [BEV69553.1]
GT30 (1): Bb109J_c2201 [BEV68781.1]
GT51 (5): Bb109J_c0146 (MrcA) [BEV66726.1]; Bb109J_c0271 (Mtga_2) [BEV66851.1]; Bb109J_c0128 (Mtga_1) [BEV66708.1]; Bb109J_c3109 (Mtga_4) [BEV69689.1]; Bb109J_c2650 (Mtga_3) [BEV69230.1]
GT119 (2): Bb109J_c2282 (MrdB) [BEV68862.1]; Bb109J_c2974 (FtsW) [BEV69554.1]
GTnc (1): Bb109J_c1016 (fragment) [BEV67596.1]
CE4 (1): Bb109J_c0428 [BEV67008.1]
CE11 (1): Bb109J_c2301 (LpxC) [BEV68881.1]
CBM48+GH13 (1): Bb109J_c1108 (PulA) [BEV67688.1]
CBM50 (1): Bb109J_c2292 [BEV68872.1]
CBM92 (1): Bb109J_c2698 [BEV69278.1]